# RNA biosynthesis > RNA polymerase II-dependent transcription > transcription co-activation > TAF module shared with SAGA/TFIId complexes > component TAF5

Organism: Glycine max
Source: MapMan bin assignment (MapMan store resource 533)

Genes assigned to this bin (3):
- LOC100781563 (transcription initiation factor TFIID subunit 5)
- LOC100790500 (transcription initiation factor TFIID subunit 5)
- LOC100805953 (transcription initiation factor TFIID subunit 5)

Identifier: 15.3.4.1.1
Parent bin: RNA biosynthesis > RNA polymerase II-dependent transcription > transcription co-activation > TAF module shared with SAGA/TFIId complexes
